One subsystem of EMBL GEMs Flavobacterium fluvii DSM 19978, a genome-scale metabolic model of Flavobacterium fluvii DSM 19978: 89 reactions and 14 genes.
The model file names no subsystems; reactions are grouped by the subsystem or pathway that their identifiers have in BiGG, VMH, KEGG or MetaCyc, so a group may be only a fragment of its pathway.

- 2-Acyl-sn-glycero-3-phosphoethanolamine (n-C14:1) + ATP + Tetradecenoate (n-C14:1) -> AMP + Phosphatidylethanolamine (ditetradec-7-enoyl, n-C14:1) + Diphosphate in the cytosol. 2-acyl-glycerophospho-ethanolamine acyltransferase (n-C14:1), no gene assigned.
- 2-Acyl-sn-glycero-3-phosphoethanolamine (n-C16:1) + ATP + Hexadecenoate (n-C16:1) -> AMP + Phosphatidylethanolamine (dihexadec-9enoyl, n-C16:1) + Diphosphate in the cytosol. 2-acyl-glycerophospho-ethanolamine acyltransferase (n-C16:1), no gene assigned.
- 2-Acyl-sn-glycero-3-phosphoglycerol (n-C12:0) + ATP + Dodecanoate (n-C12:0) -> AMP + Phosphatidylglycerol (didodecanoyl, n-C12:0) + Diphosphate in the cytosol. 2-acyl-glycerophospho-glycerol acyltransferase (n-C12:0), no gene assigned.
- 2-Acyl-sn-glycero-3-phosphoglycerol (n-C16:1) + ATP + Hexadecenoate (n-C16:1) -> AMP + Phosphatidylglycerol (dihexadec-9-enoyl, n-C16:1) + Diphosphate in the cytosol. 2-acyl-glycerophospho-glycerol acyltransferase (n-C16:1), no gene assigned.
- 2-Acyl-sn-glycero-3-phosphoglycerol (n-C18:0) + ATP + Octadecanoate (n-C18:0) -> AMP + Phosphatidylglycerol (dioctadecanoyl, n-C18:0) + Diphosphate in the cytosol. 2-acyl-glycerophospho-glycerol acyltransferase (n-C18:0), no gene assigned.
- Glycerophosphoglycerol + H2O -> Glycerol + Glycerol 3-phosphate + H+ in the cytosol. Glycerophosphodiester phosphodiesterase (Glycerophosphoglycerol) (EC 3.1.4.46), encoded by WP_073368227.1 or WP_073371487.1.
- Dodecanoyl-ACP (n-C12:0ACP) + Glycerol 3-phosphate -> 1-dodecanoyl-sn-glycerol 3-phosphate + Acyl carrier protein in the cytosol. Glycerol-3-phosphate acyltransferase (C12:0) (EC 2.3.1.15), no gene assigned.
- 1-dodecanoyl-sn-glycerol 3-phosphate + Dodecanoyl-ACP (n-C12:0ACP) -> Acyl carrier protein + 1,2-didodecanoyl-sn-glycerol 3-phosphate in the cytosol. 1-tetradecanoyl-sn-glycerol 3-phosphate O-acyltransferase (n-C12:0) (EC 2.3.1.51), encoded by WP_073367657.1 or WP_073367703.1 or WP_073371495.1.
- CTP + H+ + 1,2-didodecanoyl-sn-glycerol 3-phosphate -> CDP-1,2-didodecanoylglycerol + Diphosphate in the cytosol. CDP-diacylglycerol synthetase (n-C12:0) (EC 2.7.7.41), encoded by WP_073371118.1 or WP_073371830.1.
- CDP-1,2-didodecanoylglycerol + L-Serine -> CMP + H+ + Phosphatidylserine (didodecanoyl, n-C12:0) in the cytosol. Phosphatidylserine syntase (n-C12:0) (EC 2.7.8.8), encoded by WP_073371090.1.
- H+ + Phosphatidylserine (didodecanoyl, n-C12:0) -> CO2 + Phosphatidylethanolamine (didodecanoyl, n-C12:0) in the cytosol. Phosphatidylserine decarboxylase (n-C12:0) (EC 4.1.1.65), encoded by WP_073371831.1.
- Glycerol 3-phosphate + Myristoyl-ACP (n-C14:0ACP) -> 1-tetradecanoyl-sn-glycerol 3-phosphate + Acyl carrier protein in the cytosol. Glycerol-3-phosphate acyltransferase (C14:0) (EC 2.3.1.15), no gene assigned.
- 1-tetradecanoyl-sn-glycerol 3-phosphate + Myristoyl-ACP (n-C14:0ACP) -> Acyl carrier protein + 1,2-ditetradecanoyl-sn-glycerol 3-phosphate in the cytosol. 1-tetradecanoyl-sn-glycerol 3-phosphate O-acyltransferase (n-C14:0) (EC 2.3.1.51), encoded by WP_073367657.1 or WP_073371495.1.
- CTP + H+ + 1,2-ditetradecanoyl-sn-glycerol 3-phosphate -> CDP-1,2-ditetradecanoylglycerol + Diphosphate in the cytosol. CDP-diacylglycerol synthetase (n-C14:0) (EC 2.7.7.41), encoded by WP_073371118.1 or WP_073371830.1.
- CDP-1,2-ditetradecanoylglycerol + Glycerol 3-phosphate -> CMP + H+ + Phosphatidylglycerophosphate (ditetradecanoyl, n-C14:0) in the cytosol. Phosphatidylglycerol synthase (n-C14:0), no gene assigned.
- H2O + Phosphatidylglycerophosphate (ditetradecanoyl, n-C14:0) -> Phosphatidylglycerol (ditetradecanoyl, n-C14:0) + Phosphate in the cytosol. Phosphatidylglycerol phosphate phosphatase (n-C14:0), no gene assigned.
- CDP-1,2-ditetradecanoylglycerol + L-Serine -> CMP + H+ + Phosphatidylserine (ditetradecanoyl, n-C14:0) in the cytosol. Phosphatidylserine syntase (n-C14:0), encoded by WP_073371090.1.
- H+ + Phosphatidylserine (ditetradecanoyl, n-C14:0) -> CO2 + Phosphatidylethanolamine (ditetradecanoyl, n-C14:0) in the cytosol. Phosphatidylserine decarboxylase (n-C14:0), encoded by WP_073371831.1.
- Glycerol 3-phosphate + Cis-tetradec-7-enoyl-[acyl-carrier protein] (n-C14:1) -> 1-tetradec-7-enoyl-sn-glycerol 3-phosphate + Acyl carrier protein in the cytosol. Glycerol-3-phosphate acyltransferase (C14:1) (EC 2.3.1.15), no gene assigned.
- 1-tetradec-7-enoyl-sn-glycerol 3-phosphate + Cis-tetradec-7-enoyl-[acyl-carrier protein] (n-C14:1) -> Acyl carrier protein + 1,2-ditetradec-7-enoyl-sn-glycerol 3-phosphate in the cytosol. 1-tetradec-7-enoyl-sn-glycerol 3-phosphate O-acyltransferase (n-C14:1) (EC 2.3.1.51), encoded by WP_073371495.1.
- CTP + H+ + 1,2-ditetradec-7-enoyl-sn-glycerol 3-phosphate -> CDP-1,2-ditetradec-7-enoylglycerol + Diphosphate in the cytosol. CDP-diacylglycerol synthetase (n-C14:1) (EC 2.7.7.41), encoded by WP_073371830.1.
- CDP-1,2-ditetradec-7-enoylglycerol + Glycerol 3-phosphate -> CMP + H+ + Phosphatidylglycerophosphate (ditetradec-7-enoyl, n-C14:1) in the cytosol. Phosphatidylglycerol synthase (n-C14:1), no gene assigned.
- H2O + Phosphatidylglycerophosphate (ditetradec-7-enoyl, n-C14:1) -> Phosphatidylglycerol (ditetradec-7-enoyl, n-C14:1) + Phosphate in the cytosol. Phosphatidylglycerol phosphate phosphatase (n-C14:1), no gene assigned.
- Glycerol 3-phosphate + Palmitoyl-ACP (n-C16:0ACP) -> 1-hexadecanoyl-sn-glycerol 3-phosphate + Acyl carrier protein in the cytosol. Glycerol-3-phosphate acyltransferase (C16:0) (EC 2.3.1.15), encoded by WP_073367065.1.
- 1-hexadecanoyl-sn-glycerol 3-phosphate + Palmitoyl-ACP (n-C16:0ACP) -> Acyl carrier protein + 1,2-dihexadecanoyl-sn-glycerol 3-phosphate in the cytosol. 1-hexadecanoyl-sn-glycerol 3-phosphate O-acyltransferase (n-C16:0) (EC 2.3.1.51), encoded by WP_073367657.1 or WP_073367703.1 or WP_073371428.1 or WP_073371495.1.
- CTP + H+ + 1,2-dihexadecanoyl-sn-glycerol 3-phosphate -> CDP-1,2-dihexadecanoylglycerol + Diphosphate in the cytosol. CDP-diacylglycerol synthetase (n-C16:0) (EC 2.7.7.41), encoded by WP_073371118.1 or WP_073371830.1.
- CDP-1,2-dihexadecanoylglycerol + Glycerol 3-phosphate -> CMP + H+ + Phosphatidylglycerophosphate (dihexadecanoyl, n-C16:0) in the cytosol. Phosphatidylglycerol synthase (n-C16:0) (EC 2.7.8.5), no gene assigned.
- H2O + Phosphatidylglycerophosphate (dihexadecanoyl, n-C16:0) -> Phosphatidylglycerol (dihexadecanoyl, n-C16:0) + Phosphate in the cytosol. Phosphatidylglycerol phosphate phosphatase (n-C16:0) (EC 3.1.3.27), no gene assigned.
- CDP-1,2-dihexadecanoylglycerol + L-Serine -> CMP + H+ + Phosphatidylserine (dihexadecanoyl, n-C16:0) in the cytosol. Phosphatidylserine syntase (n-C16:0) (EC 2.7.8.8), encoded by WP_073371090.1.
- H+ + Phosphatidylserine (dihexadecanoyl, n-C16:0) -> CO2 + Phosphatidylethanolamine (dihexadecanoyl, n-C16:0) in the cytosol. Phosphatidylserine decarboxylase (n-C16:0) (EC 4.1.1.65), encoded by WP_073371831.1.
- Glycerol 3-phosphate + Cis-hexadec-9-enoyl-[acyl-carrier protein] (n-C16:1) -> 1-hexadec-9-enoyl-sn-glycerol 3-phosphate + Acyl carrier protein in the cytosol. Glycerol-3-phosphate acyltransferase (C16:1) (EC 2.3.1.15), encoded by WP_073367065.1.
- 1-hexadec-9-enoyl-sn-glycerol 3-phosphate + Cis-hexadec-9-enoyl-[acyl-carrier protein] (n-C16:1) -> Acyl carrier protein + 1,2-dihexadec-9-enoyl-sn-glycerol 3-phosphate in the cytosol. 1-hexadec-7-enoyl-sn-glycerol 3-phosphate O-acyltransferase (n-C16:1) (EC 2.3.1.51), encoded by WP_073367657.1 or WP_073367703.1 or WP_073371495.1.
- CTP + H+ + 1,2-dihexadec-9-enoyl-sn-glycerol 3-phosphate -> CDP-1,2-dihexadec-9-enoylglycerol + Diphosphate in the cytosol. CDP-diacylglycerol synthetase (n-C16:1) (EC 2.7.7.41), encoded by WP_073371118.1 or WP_073371830.1.
- CDP-1,2-dihexadec-9-enoylglycerol + L-Serine -> CMP + H+ + Phosphatidylserine (dihexadec-9-enoyl, n-C16:1) in the cytosol. Phosphatidylserine syntase (n-C16:1) (EC 2.7.8.8), encoded by WP_073371090.1.
- H+ + Phosphatidylserine (dihexadec-9-enoyl, n-C16:1) -> CO2 + Phosphatidylethanolamine (dihexadec-9enoyl, n-C16:1) in the cytosol. Phosphatidylserine decarboxylase (n-C16:1) (EC 4.1.1.65), encoded by WP_073371831.1.
- Glycerol 3-phosphate + Octadecanoyl-ACP (n-C18:0ACP) -> 1-octadecanoyl-sn-glycerol 3-phosphate + Acyl carrier protein in the cytosol. Glycerol-3-phosphate acyltransferase (C18:0) (EC 2.3.1.15), encoded by WP_073367065.1.
- 1-octadecanoyl-sn-glycerol 3-phosphate + Octadecanoyl-ACP (n-C18:0ACP) -> Acyl carrier protein + 1,2-dioctadecanoyl-sn-glycerol 3-phosphate in the cytosol. 1-octadecanoyl-sn-glycerol 3-phosphate O-acyltransferase (n-C18:0) (EC 2.3.1.51), encoded by WP_073367657.1 or WP_073367703.1 or WP_073371495.1.
- CTP + H+ + 1,2-dioctadecanoyl-sn-glycerol 3-phosphate -> CDP-1,2-dioctadecanoylglycerol + Diphosphate in the cytosol. CDP-diacylglycerol synthetase (n-C18:0) (EC 2.7.7.41), encoded by WP_073371118.1 or WP_073371830.1.
- CDP-1,2-dioctadecanoylglycerol + L-Serine -> CMP + H+ + Phosphatidylserine (dioctadecanoyl, n-C18:0) in the cytosol. Phosphatidylserine syntase (n-C18:0) (EC 2.7.8.8), encoded by WP_073371090.1.
- H+ + Phosphatidylserine (dioctadecanoyl, n-C18:0) -> CO2 + Phosphatidylethanolamine (dioctadecanoyl, n-C18:0) in the cytosol. Phosphatidylserine decarboxylase (n-C18:0) (EC 4.1.1.65), encoded by WP_073371831.1.
- Glycerol 3-phosphate + Cis-octadec-11-enoyl-[acyl-carrier protein] (n-C18:1) -> 1-octadec-11-enoyl-sn-glycerol 3-phosphate + Acyl carrier protein in the cytosol. Glycerol-3-phosphate acyltransferase (C18:1) (EC 2.3.1.15), encoded by WP_073367065.1.
- 1-octadec-11-enoyl-sn-glycerol 3-phosphate + Cis-octadec-11-enoyl-[acyl-carrier protein] (n-C18:1) -> Acyl carrier protein + 1,2-dioctadec-11-enoyl-sn-glycerol 3-phosphate in the cytosol. 1-octadec-7-enoyl-sn-glycerol 3-phosphate O-acyltransferase (n-C18:1) (EC 2.3.1.51), encoded by WP_073367657.1 or WP_073367703.1 or WP_073371495.1.
- CTP + H+ + 1,2-dioctadec-11-enoyl-sn-glycerol 3-phosphate -> CDP-1,2-dioctadec-11-enoylglycerol + Diphosphate in the cytosol. CDP-diacylglycerol synthetase (n-C18:1) (EC 2.7.7.41), encoded by WP_073371118.1 or WP_073371830.1.
- CDP-1,2-dioctadec-11-enoylglycerol + L-Serine -> CMP + H+ + Phosphatidylserine (dioctadec-11-enoyl, n-C18:1) in the cytosol. Phosphatidylserine syntase (n-C18:1) (EC 2.7.8.8), encoded by WP_073371090.1.
- H+ + Phosphatidylserine (dioctadec-11-enoyl, n-C18:1) -> CO2 + Phosphatidylethanolamine (dioctadec-11-enoyl, n-C18:1) in the cytosol. Phosphatidylserine decarboxylase (n-C18:1) (EC 4.1.1.65), encoded by WP_073371831.1.
- Glycerol 3-phosphate + NAD+ <-> Dihydroxyacetone phosphate + H+ + NADH in the cytosol. Glycerol-3-phosphate dehydrogenase (NAD) (EC 1.1.1.94), encoded by WP_073367509.1.
- 2-Acyl-sn-glycero-3-phosphoethanolamine (n-C18:1) + H2O -> Sn-Glycero-3-phosphoethanolamine + H+ + Octadecenoate (n-C18:1) in the cytosol. Lysophospholipase L2 (2-acylglycerophosphoethanolamine, n-C18:1), no gene assigned.
- Sn-Glycero-3-phosphoethanolamine + H2O -> Ethanolamine + Glycerol 3-phosphate + H+ in the cytosol. Glycerophosphodiester phosphodiesterase (Glycerophosphoethanolamine) (EC 3.1.4.46), encoded by WP_073368227.1 or WP_073371487.1.
- 2-Acyl-sn-glycero-3-phosphoglycerol (n-C18:1) + ATP + Octadecenoate (n-C18:1) -> AMP + Phosphatidylglycerol (dioctadec-11-enoyl, n-C18:1) + Diphosphate in the cytosol. 2-acyl-glycerophospho-glycerol acyltransferase (n-C18:1), no gene assigned.
- H2O + Phosphatidylglycerophosphate (ditetradec-7-enoyl, n-C14:1) -> Phosphatidylglycerol (ditetradec-7-enoyl, n-C14:1) + Phosphate in the periplasm. Phosphatidylglycerol phosphate phosphatase (periplasm, n-C14:1), no gene assigned.
- 2 Phosphatidylglycerol (ditetradec-7-enoyl, n-C14:1) <-> Cardiolipin (tetratetradec-7-enoyl, n-C14:1) + Glycerol in the periplasm. Cardiolipin synthase (periplasmic, n-C14:1), encoded by WP_073368844.1.
- Cardiolipin (tetratetradec-7-enoyl, n-C14:1) + H2O -> H+ + 1,2-ditetradec-7-enoyl-sn-glycerol 3-phosphate + Phosphatidylglycerol (ditetradec-7-enoyl, n-C14:1) in the periplasm. Cardiolipin hydrolase (periplasm, n-C14:1), no gene assigned.
- H2O + 1,2-ditetradec-7-enoyl-sn-glycerol 3-phosphate -> 1-tetradec-7-enoyl-sn-glycerol 3-phosphate + H+ + Tetradecenoate (n-C14:1) in the periplasm. Phospholipase A2 (phosphatidate, n-C14:1) (periplasm) (EC 3.1.1.4), encoded by WP_073368887.1.
- 1-tetradec-7-enoyl-sn-glycerol 3-phosphate + H2O -> Glycerol 3-phosphate + H+ + Tetradecenoate (n-C14:1) in the periplasm. Lysophospholipase L1 (2-acylglycerophosphotidate, n-C14:1) (periplasm) (EC 3.1.1.5), no gene assigned.
- H2O + Phosphatidylglycerol (ditetradec-7-enoyl, n-C14:1) -> 1-Acyl-sn-glycero-3-phosphoglycerol (n-C14:1) + H+ + Tetradecenoate (n-C14:1) in the periplasm. Phospholipase A2 (phosphatidylglycerol, n-C14:1) (periplasm), encoded by WP_073368887.1.
- 1-Acyl-sn-glycero-3-phosphoglycerol (n-C14:1) + H2O -> Glycerophosphoglycerol + H+ + Tetradecenoate (n-C14:1) in the periplasm. Lysophospholipase L1 (2-acylglycerophosphoglycerol, n-C14:1) (periplasm), no gene assigned.
- 2 Phosphatidylglycerol (ditetradecanoyl, n-C14:0) <-> Cardiolipin (tetratetradecanoyl, n-C14:0) + Glycerol in the periplasm. Cardiolipin synthase (periplasmic, n-C14:0), encoded by WP_073368844.1.
- Cardiolipin (tetratetradecanoyl, n-C14:0) + H2O -> H+ + 1,2-ditetradecanoyl-sn-glycerol 3-phosphate + Phosphatidylglycerol (ditetradecanoyl, n-C14:0) in the periplasm. Cardiolipin hydrolase (periplasm, n-C14:0), no gene assigned.
- H2O + 1,2-ditetradecanoyl-sn-glycerol 3-phosphate -> 1-tetradecanoyl-sn-glycerol 3-phosphate + H+ + Tetradecanoate (n-C14:0) in the periplasm. Phospholipase A2 (phosphatidate, n-C14:0) (periplasm) (EC 3.1.1.4), encoded by WP_073368887.1.
- 1-tetradecanoyl-sn-glycerol 3-phosphate + H2O -> Glycerol 3-phosphate + H+ + Tetradecanoate (n-C14:0) in the periplasm. Lysophospholipase L1 (2-acylglycerophosphotidate, n-C14:0) (periplasm) (EC 3.1.1.5), no gene assigned.
- 2 Phosphatidylglycerol (dihexadecanoyl, n-C16:0) <-> Cardiolipin (tetrahexadecanoyl, n-C16:0) + Glycerol in the periplasm. Cardiolipin synthase (periplasmic, n-C16:0), encoded by WP_073368844.1.
- Cardiolipin (tetrahexadecanoyl, n-C16:0) + H2O -> H+ + 1,2-dihexadecanoyl-sn-glycerol 3-phosphate + Phosphatidylglycerol (dihexadecanoyl, n-C16:0) in the periplasm. Cardiolipin hydrolase (periplasm, n-C16:0), no gene assigned.
- H2O + 1,2-dihexadecanoyl-sn-glycerol 3-phosphate -> 1-hexadecanoyl-sn-glycerol 3-phosphate + H+ + Hexadecanoate (n-C16:0) in the periplasm. Phospholipase A2 (phosphatidate, n-C16:0) (periplasm) (EC 3.1.1.4), encoded by WP_073368887.1.
- 1-hexadecanoyl-sn-glycerol 3-phosphate + H2O -> Glycerol 3-phosphate + H+ + Hexadecanoate (n-C16:0) in the periplasm. Lysophospholipase L1 (2-acylglycerophosphotidate, n-C16:0) (periplasm) (EC 3.1.1.5), no gene assigned.
- H2O + Phosphatidylethanolamine (ditetradec-7-enoyl, n-C14:1) -> 2-Acyl-sn-glycero-3-phosphoethanolamine (n-C14:1) + H+ + Tetradecenoate (n-C14:1) in the periplasm. Phospholipase A1 (phosphatidylethanolamine, n-C14:1) (periplasm), encoded by WP_073368887.1.
- H2O + Phosphatidylethanolamine (dihexadec-9enoyl, n-C16:1) -> 2-Acyl-sn-glycero-3-phosphoethanolamine (n-C16:1) + H+ + Hexadecenoate (n-C16:1) in the periplasm. Phospholipase A1 (phosphatidylethanolamine, n-C16:1) (periplasm), encoded by WP_073368887.1.
- H2O + Phosphatidylethanolamine (dioctadec-11-enoyl, n-C18:1) -> 2-Acyl-sn-glycero-3-phosphoethanolamine (n-C18:1) + H+ + Octadecenoate (n-C18:1) in the periplasm. Phospholipase A1 (phosphatidylethanolamine, n-C18:1) (periplasm), encoded by WP_073368887.1.
- H2O + Phosphatidylglycerol (didodecanoyl, n-C12:0) -> 2-Acyl-sn-glycero-3-phosphoglycerol (n-C12:0) + Dodecanoate (n-C12:0) + H+ in the periplasm. Phospholipase A1 (phosphatidylglycerol, n-C12:0) (periplasm), encoded by WP_073368887.1.
- H2O + Phosphatidylglycerol (dihexadec-9-enoyl, n-C16:1) -> 2-Acyl-sn-glycero-3-phosphoglycerol (n-C16:1) + H+ + Hexadecenoate (n-C16:1) in the periplasm. Phospholipase A1 (phosphatidylglycerol, n-C16:1) (periplasm), encoded by WP_073368887.1.
- H2O + Phosphatidylglycerol (dioctadecanoyl, n-C18:0) -> 2-Acyl-sn-glycero-3-phosphoglycerol (n-C18:0) + H+ + Octadecanoate (n-C18:0) in the periplasm. Phospholipase A1 (phosphatidylglycerol, n-C18:0) (periplasm), encoded by WP_073368887.1.
- H2O + Phosphatidylglycerol (dioctadec-11-enoyl, n-C18:1) -> 2-Acyl-sn-glycero-3-phosphoglycerol (n-C18:1) + H+ + Octadecenoate (n-C18:1) in the periplasm. Phospholipase A1 (phosphatidylglycerol, n-C18:1) (periplasm), encoded by WP_073368887.1.
- H2O + 1,2-didodecanoyl-sn-glycerol 3-phosphate -> 1-dodecanoyl-sn-glycerol 3-phosphate + Dodecanoate (n-C12:0) + H+ in the periplasm. Phospholipase A2 (phosphatidate, n-C12:0) (periplasm) (EC 3.1.1.4), encoded by WP_073368887.1.
- 1-dodecanoyl-sn-glycerol 3-phosphate + H2O -> Dodecanoate (n-C12:0) + Glycerol 3-phosphate + H+ in the periplasm. Lysophospholipase L1 (2-acylglycerophosphotidate, n-C12:0) (periplasm) (EC 3.1.1.5), no gene assigned.
- H2O + 1,2-dihexadec-9-enoyl-sn-glycerol 3-phosphate -> 1-hexadec-9-enoyl-sn-glycerol 3-phosphate + H+ + Hexadecenoate (n-C16:1) in the periplasm. Phospholipase A2 (phosphatidate, n-C16:1) (periplasm), encoded by WP_073368887.1.
- 1-hexadec-9-enoyl-sn-glycerol 3-phosphate + H2O -> Glycerol 3-phosphate + H+ + Hexadecenoate (n-C16:1) in the periplasm. Lysophospholipase L1 (2-acylglycerophosphotidate, n-C16:1) (periplasm), no gene assigned.
- H2O + 1,2-dioctadecanoyl-sn-glycerol 3-phosphate -> 1-octadecanoyl-sn-glycerol 3-phosphate + H+ + Octadecanoate (n-C18:0) in the periplasm. Phospholipase A2 (phosphatidate, n-C18:0) (periplasm) (EC 3.1.1.4), encoded by WP_073368887.1.
- 1-octadecanoyl-sn-glycerol 3-phosphate + H2O -> Glycerol 3-phosphate + H+ + Octadecanoate (n-C18:0) in the periplasm. Lysophospholipase L1 (2-acylglycerophosphotidate, n-C18:0) (periplasm) (EC 3.1.1.5), no gene assigned.
- H2O + 1,2-dioctadec-11-enoyl-sn-glycerol 3-phosphate -> 1-octadec-11-enoyl-sn-glycerol 3-phosphate + H+ + Octadecenoate (n-C18:1) in the periplasm. Phospholipase A2 (phosphatidate, n-C18:1) (periplasm), encoded by WP_073368887.1.
- 1-octadec-11-enoyl-sn-glycerol 3-phosphate + H2O -> Glycerol 3-phosphate + H+ + Octadecenoate (n-C18:1) in the periplasm. Lysophospholipase L1 (2-acylglycerophosphotidate, n-C18:1) (periplasm), no gene assigned.
- H2O + Phosphatidylethanolamine (didodecanoyl, n-C12:0) -> 1-Acyl-sn-glycero-3-phosphoethanolamine (n-C12:0) + Dodecanoate (n-C12:0) + H+ in the periplasm. Phospholipase A2 (phosphatidylethanolamine, n-C12:0) (periplasm), encoded by WP_073368887.1.
- 1-Acyl-sn-glycero-3-phosphoethanolamine (n-C12:0) + H2O -> Dodecanoate (n-C12:0) + Sn-Glycero-3-phosphoethanolamine + H+ in the periplasm. Lysophospholipase L1 (2-acylglycerophosphoethanolamine, n-C12:0) (periplasm), no gene assigned.
- H2O + Phosphatidylethanolamine (ditetradecanoyl, n-C14:0) -> 1-Acyl-sn-glycero-3-phosphoethanolamine (n-C14:0) + H+ + Tetradecanoate (n-C14:0) in the periplasm. Phospholipase A2 (phosphatidylethanolamine, n-C14:0) (periplasm), encoded by WP_073368887.1.
- 1-Acyl-sn-glycero-3-phosphoethanolamine (n-C14:0) + H2O -> Sn-Glycero-3-phosphoethanolamine + H+ + Tetradecanoate (n-C14:0) in the periplasm. Lysophospholipase L1 (2-acylglycerophosphoethanolamine, n-C14:0) (periplasm), no gene assigned.
- H2O + Phosphatidylethanolamine (dihexadecanoyl, n-C16:0) -> 1-Acyl-sn-glycero-3-phosphoethanolamine (n-C16:0) + H+ + Hexadecanoate (n-C16:0) in the periplasm. Phospholipase A2 (phosphatidylethanolamine, n-C16:0) (periplasm), encoded by WP_073368887.1.
- 1-Acyl-sn-glycero-3-phosphoethanolamine (n-C16:0) + H2O -> Sn-Glycero-3-phosphoethanolamine + H+ + Hexadecanoate (n-C16:0) in the periplasm. Lysophospholipase L1 (2-acylglycerophosphoethanolamine, n-C16:0) (periplasm), no gene assigned.
- H2O + Phosphatidylethanolamine (dihexadec-9enoyl, n-C16:1) -> 1-Acyl-sn-glycero-3-phosphoethanolamine (n-C16:1) + H+ + Hexadecenoate (n-C16:1) in the periplasm. Phospholipase A2 (phosphatidylethanolamine, n-C16:1) (periplasm), encoded by WP_073368887.1.
- 1-Acyl-sn-glycero-3-phosphoethanolamine (n-C16:1) + H2O -> Sn-Glycero-3-phosphoethanolamine + H+ + Hexadecenoate (n-C16:1) in the periplasm. Lysophospholipase L1 (2-acylglycerophosphoethanolamine, n-C16:1) (periplasm), no gene assigned.
- H2O + Phosphatidylethanolamine (dioctadecanoyl, n-C18:0) -> 1-Acyl-sn-glycero-3-phosphoethanolamine (n-C18:0) + H+ + Octadecanoate (n-C18:0) in the periplasm. Phospholipase A2 (phosphatidylethanolamine, n-C18:0) (periplasm), encoded by WP_073368887.1.
- 1-Acyl-sn-glycero-3-phosphoethanolamine (n-C18:0) + H2O -> Sn-Glycero-3-phosphoethanolamine + H+ + Octadecanoate (n-C18:0) in the periplasm. Lysophospholipase L1 (2-acylglycerophosphoethanolamine, n-C18:0) (periplasm), no gene assigned.

Subsystem: Glycerophospholipid metabolism